Isoleucine, leucine, valine biosynthesis in Desulfobacula toluolica Tol2

Genome GCF_000307105.1 (Thermodesulfobacteriota); 9 of 11 orthologous groups present.

- IlvB, Acetolactate synthase large subunit (COG0028; EC 2.2.1.6): TOL2_RS08945 (WP_014957172.1, 563 aa)
- IlvH, Acetolactate synthase small subunit (COG0440; EC 2.2.1.6): TOL2_RS08940 (WP_014957171.1, 163 aa)
- IlvC, Ketol-acid reductoisomerase (COG0059; EC 1.1.1.86): TOL2_RS01990 (WP_014955885.1, 490 aa)
- IlvD, Dihydroxyacid dehydratase (COG0129; EC 4.2.1.9): TOL2_RS08950 (WP_014957173.1, 558 aa)
- LeuA, Isopropylmalate synthase (COG0119; EC 2.3.3.13): TOL2_RS03660 (WP_014956192.1, 374 aa), TOL2_RS03900 (WP_014956239.1, 372 aa), TOL2_RS08930 (WP_014957169.1, 514 aa), TOL2_RS08935 (WP_014957170.1, 531 aa), TOL2_RS14060 (WP_014958079.1, 310 aa)
- LeuC, 3-isopropylmalate dehydratase large subunit (COG0065; EC 4.2.1.33): TOL2_RS17205 (WP_014958566.1, 421 aa), TOL2_RS20660 (WP_014959223.1, 428 aa)
- LeuD, 3-isopropylmalate dehydratase small subunit (COG0066; EC 4.2.1.33): TOL2_RS17210 (WP_014958567.1, 165 aa), TOL2_RS20665 (WP_014959224.1, 174 aa)
- IlvE, Branched-chain amino acid aminotransferase (COG0115; EC 2.6.1.42): TOL2_RS03790 (WP_014956217.1, 354 aa), TOL2_RS17935 (WP_014958710.1, 781 aa), TOL2_RS20950 (WP_014959278.1, 286 aa)
- AspB, Alanine aminotransferase (COG0436; EC 2.6.1.2): TOL2_RS01695 (WP_014955828.1, 414 aa), TOL2_RS04145 (WP_014956283.1, 436 aa), TOL2_RS08135 (WP_014957017.1, 390 aa), TOL2_RS12950 (WP_014957879.1, 436 aa), TOL2_RS19250 (WP_014958957.1, 384 aa)
Not found in this genome: IlvA (COG1171), TyrB (COG1448)
